Protein translocation > nucleus > nucleocytoplasmic transport > nuclear pore complex (NPC) > outer ring > scaffold nucleoporin (ELYS)
Actinidia chinensis, MapMan bin assignment (PLAZA 5.0)

Identifier: 23.5.1.1.1.10
Parent bin: Protein translocation > nucleus > nucleocytoplasmic transport > nuclear pore complex (NPC) > outer ring

Genes assigned to this bin (2):
- Actinidia14399
- Actinidia02160
